Folate Metabolism in Ndongobacter massiliensis Marseille P3170
Subsystem of EMBL GEMs Ndongobacter massiliensis Marseille P3170, a genome-scale metabolic model of Ndongobacter massiliensis Marseille P3170. It holds 5 reactions and 4 genes.
The model file names no subsystems; reactions are grouped by the subsystem or pathway that their identifiers have in BiGG, VMH, KEGG or MetaCyc, so a group may be only a fragment of its pathway.

reaction | equation | compartment | EC | gene rule | PMID
FOLR2: Folate reductase | NADPH + Folate → 7,8-Dihydrofolate + NADP+ | cytosol | 1.5.1.3 | WP_072514823.1 | -
FTHFLi: Formate-tetrahydrofolate ligase | ATP + Formate + 5,6,7,8-Tetrahydrofolate → 10-Formyltetrahydrofolate + ADP + Phosphate | cytosol | 6.3.4.3 | WP_072514395.1 or WP_072514396.1 | -
MTHFC: Methenyltetrahydrofolate cyclohydrolase | H2O + 5,10-Methenyltetrahydrofolate ⇌ 10-Formyltetrahydrofolate + H+ | cytosol | 3.5.4.9 | WP_072514395.1 or WP_083430911.1 | -
MTHFD: Methylenetetrahydrofolate dehydrogenase (NADP) | 5,10-Methylenetetrahydrofolate + NADP+ ⇌ 5,10-Methenyltetrahydrofolate + NADPH | cytosol | 1.5.1.5 | WP_072514395.1 | -
MTHFD2i: Methylenetetrahydrofolate dehydrogenase  NAD | 5,10-Methylenetetrahydrofolate + NAD+ → 5,10-Methenyltetrahydrofolate + NADH | cytosol | 1.5.1.15 | WP_072514395.1 | -

Genes: WP_072514823.1, WP_072514395.1, WP_072514396.1, WP_083430911.1